Phosphatidylethanolamine biosynthesis in Allofranklinella schreckenbergeri

Class: Phospholipid metabolism. Proteins placed by automatic annotation (unreviewed entries).

Sub-pathway: phosphatidylethanolamine from CDP-diacylglycerol
Step 2 of 2: phosphatidylserine decarboxylase (EC 4.1.1.65). Genes: psd (EBQ25_01360, A0A3M6QK95)
  a 1,2-diacyl-sn-glycero-3-phospho-L-serine + H(+) = a 1,2-diacyl-sn-glycero-3-phosphoethanolamine + CO2 [RHEA:20828]
